Organism: Arabidopsis lyrata
Source: PlantRegMap
Method: promoter motif matches that lie in conserved elements or pass the FunTFBS conservation filter

Targets with a functional binding site (FunTFBS) (11):
929348 947269 917976 928005 474793 930788 316086 942000 496297 496706 481034

Targets with a motif in a conserved element (42):
355933, 472407, 339218, 928691, 910808, 477968, 939595, 951543, 478447, 496413, 485074, 928970, 491890, 488935, 357447, 477689, 948687, 477067, 497127, 477874, 928307, 482801, 491275, 342282, 920881,
358820, 908380, 493876, 934964, 949785, 931702, 900741, 490718, 887710, 479794, 488264, 486112, 909416, 497372, 479215, 950127, 948270

Regulon: 324943 targets
